Transferases: transferring aldehyde or ketonic groups (EC 2.2) in the metabolic network rhea_MYCMM of Mycobacterium marinum (strain ATCC BAA-535 / M)

- 2-succinyl-5-enolpyruvyl-6-hydroxy-3-cyclohexene-1-carboxylic-acid synthase: 2-oxoglutarate + H(+) + isochorismate <=> CO2 + 5-enolpyruvoyl-6-hydroxy-2-succinyl-cyclohex-3-ene-1-carboxylate [generic compartment 1]. Genes: MMAR_0901. EC 2.2.1.9
- transaldolase: beta-D-fructose 6-phosphate + D-erythrose 4-phosphate <=> D-glyceraldehyde 3-phosphate + D-sedoheptulose 7-phosphate [generic compartment 1]. Genes: MMAR_2253. EC 2.2.1.2
